Organism: Chenopodium quinoa
Source: MapMan bin assignment (PLAZA 5.0)

Genes assigned to this bin (2):
- AUR62005028
- LOC110737017 (protein HASTY 1-like)

MapMan bin: Protein translocation > nucleus > nucleocytoplasmic transport > cargo receptor activities > transport karyopherin (XPO5)
Identifier: 23.5.1.2.13
Parent bin: Protein translocation > nucleus > nucleocytoplasmic transport > cargo receptor activities
